A KEGG organism pathway
Organism: Leuconostoc koreense (Prokaryotes > Bacteria > Bacilli > Leuconostoc)
Projected from a reference pathway through KEGG orthologs, so not all of it need apply to this organism.
Only part of this genome's gene assignments is listed here.

Reactions:
L-Alanine <=> D-Alanine (R00401, EC 5.1.1.1). Catalysed by alanine racemase: alr (FGL74_03505), alr (FGL74_04135), alr (FGL74_06620).
D-Alanine => O-D-Alanyl-poly(ribitol phosphate). ATP + D-Alanine + Poly(ribitol phosphate) <=> AMP + Diphosphate + O-D-Alanyl-poly(ribitol phosphate) (R02718, EC 6.1.1.13). Catalysed by D-alanine--poly(phosphoribitol) ligase subunit 1: dltA (FGL74_03530); D-alanine--poly(phosphoribitol) ligase subunit 2: dltC (FGL74_03520).
D-Glutamine => D-Glutamate. D-Glutamine + H2O <=> D-Glutamate + Ammonia (R01579, EC 3.5.1.2). Catalysed by phosphoribosylformylglycinamidine synthase subunit PurQ / glutaminase: purQ (FGL74_08135).
D-Glutamate => UDP-N-acetylmuramoyl-L-alanyl-D-glutamate. ATP + UDP-N-acetylmuramoyl-L-alanine + D-Glutamate <=> ADP + Orthophosphate + UDP-N-acetylmuramoyl-L-alanyl-D-glutamate (R02783, EC 6.3.2.9). Catalysed by UDP-N-acetylmuramoylalanine--D-glutamate ligase: FGL74_02225.
L-Glutamate <=> D-Glutamate (R00260, EC 5.1.1.3). Catalysed by glutamate racemase: racE (FGL74_07540).
meso-2,6-Diaminoheptanedioate => L-Lysine. meso-2,6-Diaminoheptanedioate <=> L-Lysine + CO2 (R00451, EC 4.1.1.20). Catalysed by diaminopimelate decarboxylase: lysA (FGL74_07870).

This pathway is D-Amino acid metabolism - Leuconostoc koreense.
KEGG pathway lkn00470
Class: Metabolism > Metabolism of other amino acids
